Retinol metabolism in Struthidea cinerea

Class: Cofactor metabolism. Proteins placed by automatic annotation (unreviewed entries).

Member: NADP-retinol dehydrogenase (EC 1.1.1.300). Genes: Rdh10 (STRCIN_R14179, A0A7K8F6B8)
  all-trans-retinol + NADP(+) = all-trans-retinal + NADPH + H(+) [RHEA:25033]
